Organism: Allopontixanthobacter sediminis. Proteins placed by automatic annotation (unreviewed entries).

Sub-pathway: L-alanine and anthranilate from L-kynurenine
Step 1 of 1: kynureninase (EC 3.7.1.3). Genes: kynU (GRI65_09810, A0A845B2W6)
  3-hydroxy-L-kynurenine + H2O = 3-hydroxyanthranilate + L-alanine + H(+) [RHEA:25143]
  L-kynurenine + H2O = anthranilate + L-alanine + H(+) [RHEA:16813]

Pathway: L-kynurenine degradation (amino-acid degradation) in Allopontixanthobacter sediminis.
